Pathway: Cysteine and methionine metabolism - Capnocytophaga canimorsus
KEGG pathway ccm00270
Organism: Capnocytophaga canimorsus (Prokaryotes > Bacteria > Bacteroidota > Capnocytophaga)
The steps and any description are KEGG's general ones. This genome's genes are matched to them by orthology.
Class: Metabolism > Amino acid metabolism

Cysteine and methionine are sulfur-containing amino acids. Cysteine is synthesized from serine through different pathways in different organism groups. In bacteria and plants, cysteine is converted from serine (via acetylserine) by transfer of hydrogen sulfide. In animals, methionine-derived homocysteine is used as sulfur source and its condensation product with serine (cystathionine) is converted to cysteine. Cysteine is metabolized to pyruvate in multiple routes. Methionine is an essential amino acid, which animals cannot synthesize. In bacteria and plants, methionine is synthesized from aspartate. S-Adenosylmethionine (SAM), synthesized from methionine and ATP, is a methyl group donor in many important transfer reactions including DNA methylation for regulation of gene expression. SAM may also be used to regenerate methionine in the methionine salvage pathway.

## Methionine biosynthesis, aspartate => homoserine => methionine (module M00017, partly present)
1) L-Aspartate => 4-Phospho-L-aspartate. ATP + L-Aspartate <=> ADP + 4-Phospho-L-aspartate (R00480, EC 2.7.2.4). Catalysed by aspartate kinase: Ccan_13560; bifunctional aspartokinase / homoserine dehydrogenase 1: Ccan_19520.
2) 4-Phospho-L-aspartate => L-Aspartate 4-semialdehyde. L-Aspartate 4-semialdehyde + Orthophosphate + NADP+ <=> 4-Phospho-L-aspartate + NADPH + H+ (R02291, EC 1.2.1.11). Catalysed by aspartate-semialdehyde dehydrogenase: Ccan_04720.
3) L-Aspartate 4-semialdehyde <=> L-Homoserine. L-Homoserine + NAD+ <=> L-Aspartate 4-semialdehyde + NADH + H+ (R01773, EC 1.1.1.3). Catalysed by bifunctional aspartokinase / homoserine dehydrogenase 1: Ccan_19520. Alternatively: L-Homoserine + NADP+ <=> L-Aspartate 4-semialdehyde + NADPH + H+ (R01775, EC 1.1.1.3). Catalysed by bifunctional aspartokinase / homoserine dehydrogenase 1: Ccan_19520.
4) L-Homoserine <=> O-Succinyl-L-homoserine. Succinyl-CoA + L-Homoserine <=> CoA + O-Succinyl-L-homoserine (R01777, EC 2.3.1.46). Catalysed by homoserine O-acetyltransferase/O-succinyltransferase: Ccan_19530.
5) O-Succinyl-L-homoserine => L-Cystathionine. Reaction R03260. No gene is listed for this step.
6) From the product of step 3: L-Homoserine => O-Phospho-L-homoserine. Reaction R01771. No gene is listed for this step.
7) O-Phospho-L-homoserine => L-Cystathionine. Reaction R13363. No gene is listed for this step.
8) L-Cystathionine => L-Homocysteine. L-Cystathionine + H2O <=> L-Homocysteine + Ammonia + Pyruvate (R01286, EC 4.4.1.13). Catalysed by cysteine-S-conjugate beta-lyase: Ccan_08860.
9) L-Homocysteine => L-Methionine. Reaction R00946 or R04405. No gene is listed for this step.

## Methionine degradation (module M00035, partly present)
1) L-Methionine => S-Adenosyl-L-methionine. Orthophosphate + Diphosphate + S-Adenosyl-L-methionine <=> ATP + L-Methionine + H2O (R00177, EC 2.5.1.6). Catalysed by S-adenosylmethionine synthetase: Ccan_20490.
2) S-Adenosyl-L-methionine => S-Adenosyl-L-homocysteine. S-Adenosyl-L-methionine + DNA cytosine <=> S-Adenosyl-L-homocysteine + 5-Methylcytosine in DNA (R04858, EC 2.1.1.37). Catalysed by DNA (cytosine-5)-methyltransferase 1: Ccan_00330, Ccan_06200.
3) S-Adenosyl-L-homocysteine => L-Homocysteine. Reaction R00192. No gene is listed for this step.
4) L-Serine + L-Homocysteine => L-Cystathionine. L-Serine + L-Homocysteine <=> L-Cystathionine + H2O (R01290, EC 4.2.1.22). Catalysed by cystathionine beta-synthase: Ccan_10000.

## Cysteine biosynthesis, methionine => cysteine (module M00609, partly present)
1) L-Methionine => S-Adenosyl-L-methionine. Reaction R00177 (Ccan_20490), as in step 1 of module M00035.
2) S-Adenosyl-L-methionine => S-Adenosyl-L-homocysteine. Reaction R10404. No gene is listed for this step.
3) S-Adenosyl-L-homocysteine => S-Ribosyl-L-homocysteine. S-Adenosyl-L-homocysteine + H2O <=> S-Ribosyl-L-homocysteine + Adenine (R00194, EC 3.2.2.9). Catalysed by adenosylhomocysteine nucleosidase: Ccan_20040.
4) S-Ribosyl-L-homocysteine => L-Homocysteine. S-Ribosyl-L-homocysteine <=> (S)-4,5-Dihydroxypentane-2,3-dione + L-Homocysteine (R01291, EC 4.4.1.21). Catalysed by S-ribosylhomocysteine lyase: Ccan_17230.
5) L-Homocysteine => L-Cystathionine. Reaction R10305. No gene is listed for this step.
6) L-Cystathionine <=> L-Cysteine. Reaction R01001. No gene is listed for this step.

## Further reactions
  5'-Methylthioadenosine => 5-Methylthio-D-ribose. 5'-Methylthioadenosine + H2O <=> Adenine + 5-Methylthio-D-ribose (R01401, EC 3.2.2.9). Catalysed by adenosylhomocysteine nucleosidase: Ccan_20040.
  Methanethiol => L-Methionine. O-Acetyl-L-homoserine + Methanethiol <=> L-Methionine + Acetate (R00651, EC 2.5.1.49). Catalysed by O-acetylhomoserine (thiol)-lyase: Ccan_19550.
  L-Homoserine => O-Acetyl-L-homoserine. Acetyl-CoA + L-Homoserine <=> CoA + O-Acetyl-L-homoserine (R01776, EC 2.3.1.31). Catalysed by homoserine O-acetyltransferase/O-succinyltransferase: Ccan_19530.
  O-Acetyl-L-homoserine => L-Homocysteine. O-Acetyl-L-homoserine + Hydrogen sulfide <=> L-Homocysteine + Acetate (R01287, EC 2.5.1.49). Catalysed by O-acetylhomoserine (thiol)-lyase: Ccan_19550.
  O-Acetyl-L-homoserine => L-Homocysteine. O-Acetyl-L-homoserine + Thiosulfate + Thioredoxin + H+ <=> L-Homocysteine + Sulfite + Thioredoxin disulfide + Acetate (R02026). Catalysed by O-acetylhomoserine (thiol)-lyase: Ccan_19550.
  2-Oxobutanoate <=> (S)-2-Aminobutanoate. (S)-2-Aminobutanoate + 2-Oxoglutarate <=> 2-Oxobutanoate + L-Glutamate (R10991, EC 2.6.1.42). Catalysed by branched-chain amino acid aminotransferase: Ccan_19910.
  L-Cysteine <=> Pyruvate. L-Cysteine + H2O <=> Hydrogen sulfide + Pyruvate + Ammonia (R00782, EC 4.4.1.13). Catalysed by cysteine-S-conjugate beta-lyase: Ccan_08860.
  3-Sulfino-L-alanine => 3-Sulfinylpyruvate. 3-Sulfino-L-alanine + 2-Oxoglutarate <=> 3-Sulfinylpyruvate + L-Glutamate (R02619, EC 2.6.1.1). Catalysed by aspartate aminotransferase: Ccan_13360, Ccan_18440.
  L-Cysteine <=> Mercaptopyruvate. L-Cysteine + 2-Oxoglutarate <=> Mercaptopyruvate + Glutamate (R00896, EC 2.6.1.1). Catalysed by aspartate aminotransferase: Ccan_13360, Ccan_18440.
  L-Cysteate <=> 3-Sulfopyruvate. L-Cysteate + 2-Oxoglutarate <=> 3-Sulfopyruvate + L-Glutamate (R02433, EC 2.6.1.1). Catalysed by aspartate aminotransferase: Ccan_13360, Ccan_18440.
  L-Cystine => Thiocysteine. L-Cystine + H2O <=> Pyruvate + Ammonia + Thiocysteine (R02408, EC 4.4.1.13). Catalysed by cysteine-S-conjugate beta-lyase: Ccan_08860.
  L-Serine => Dehydroalanine. L-Serine <=> Dehydroalanine + H2O (R00590, EC 4.3.1.17). Catalysed by L-serine dehydratase: Ccan_05320.
  O-Phospho-L-serine <=> 3-Phosphonooxypyruvate. O-Phospho-L-serine + 2-Oxoglutarate <=> 3-Phosphonooxypyruvate + L-Glutamate (R04173, EC 2.6.1.52). Catalysed by phosphoserine aminotransferase: Ccan_01980.
  3-Phosphonooxypyruvate <=> 3-Phospho-D-glycerate. 3-Phospho-D-glycerate + NAD+ <=> 3-Phosphonooxypyruvate + NADH + H+ (R01513, EC 1.1.1.95). Catalysed by D-3-phosphoglycerate dehydrogenase / 2-oxoglutarate reductase: Ccan_00570, Ccan_01990.
  1-Aminocyclopropane-1-carboxylate => 2-Oxobutanoate. 1-Aminocyclopropane-1-carboxylate + H2O <=> 2-Oxobutanoate + Ammonia (R00997, EC 3.5.99.7). Catalysed by 1-aminocyclopropane-1-carboxylate deaminase: Ccan_13190.
  L-Methionine S-oxide => L-Methionine. L-Methionine + Thioredoxin disulfide + H2O <=> L-Methionine S-oxide + Thioredoxin (R02025, EC 1.8.4.14). Catalysed by L-methionine (R)-S-oxide reductase: Ccan_14520.
  (2R)-3-Sulfolactate <=> 3-Sulfopyruvate. (2R)-3-Sulfolactate + NAD+ <=> 3-Sulfopyruvate + NADH + H+ (R07136, EC 1.1.1.37). Catalysed by malate dehydrogenase: Ccan_13970.

## Compounds on the reference map, across all species
S-Adenosyl-L-methionine; S-Adenosyl-L-homocysteine; Pyruvate; L-Alanine; L-Aspartate; Glutathione; Sulfate; L-Serine; L-Methionine; Sulfite; L-Cysteine; 2-Oxobutanoate; L-Homocysteine; 5'-Methylthioadenosine; 3-Phospho-D-glycerate; L-Homoserine; Hydrogen sulfide; Methanethiol; L-Aspartate 4-semialdehyde; L-Cystine; L-Cysteate; 3-Sulfino-L-alanine; D-Cysteine; Mercaptopyruvate; O-Acetyl-L-serine; O-Phospho-L-serine; O-Acetyl-L-homoserine; O-Succinyl-L-homoserine; S-Adenosylmethioninamine; 4-Methylthio-2-oxobutanoic acid; 1-Aminocyclopropane-1-carboxylate; L-Homocystine; Thiocysteine; Dehydroalanine; L-Cystathionine; (S)-2-Aminobutanoate; L-Methionine S-oxide; 4-Phospho-L-aspartate; 5-Methylthio-D-ribose; N-Formylmethionine; 3-Phosphonooxypyruvate; S-Inosyl-L-homocysteine; S-Ribosyl-L-homocysteine; S-Methyl-5-thio-D-ribose 1-phosphate; S-Methyl-5-thio-D-ribulose 1-phosphate; Nicotianamine; Aminoacyl-L-methionine; S-Glutathionyl-L-cysteine; 3-Sulfinylpyruvate; 3-Sulfopyruvate; 3-Mercaptolactate; S-Sulfo-L-cysteine; Ethylene; 3-(Methylthio)propanoate; Sulfur dioxide; 1-Deoxy-D-xylulose 5-phosphate; HSO3-; (S)-3-Sulfolactate; (2R)-3-Sulfolactate; 1,2-Dihydroxy-5-(methylthio)pent-1-en-3-one; 2,3-Diketo-5-methylthiopentyl-1-phosphate; 2-Hydroxy-3-keto-5-methylthiopentenyl-1-phosphate; N-Acyl-L-homoserine lactone; 5'-S-Methyl-5'-thioinosine; gamma-L-Glutamyl-L-2-aminobutyrate; Ophthalmate; S-Methyl-1-thio-D-xylulose 5-phosphate

## Related pathways
  Glycolysis / Gluconeogenesis; Alanine, aspartate and glutamate metabolism; Glycine, serine and threonine metabolism; Valine, leucine and isoleucine biosynthesis; Taurine and hypotaurine metabolism; Glutathione metabolism; Pyruvate metabolism; Propanoate metabolism; Pantothenate and CoA biosynthesis; Terpenoid backbone biosynthesis; Sulfur metabolism
